Organism: Helianthus annuus
Source: MapMan bin assignment (PLAZA 5.0)

Genes assigned to this bin (2):
- HanXRQChr04g0128181
- HanXRQChr16g0497621

MapMan bin: Protein modification > glycosylation > N-linked glycosylation > complex N-glycan maturation > alpha-1,3-fucosyltransferase
Identifier: 18.1.1.6.8
Parent bin: Protein modification > glycosylation > N-linked glycosylation > complex N-glycan maturation
